Organism: Methylobacterium oryzae CBMB20. Proteins placed by automatic annotation (unreviewed entries).

Sub-pathway: UDP-N-acetyl-alpha-D-glucosamine from N-acetyl-alpha-D-glucosamine 1-phosphate
Step 1 of 1: UDP-N-acetylglucosamine diphosphorylase (EC 2.7.7.23); glucosamine-1-phosphate N-acetyltransferase (EC 2.3.1.157). Genes: glmU (MOC_2861, A0A089NRQ9)
  N-acetyl-alpha-D-glucosamine 1-phosphate + UTP + H(+) = UDP-N-acetyl-alpha-D-glucosamine + diphosphate [RHEA:13509]
  alpha-D-glucosamine 1-phosphate + acetyl-CoA = N-acetyl-alpha-D-glucosamine 1-phosphate + CoA + H(+) [RHEA:13725]

Pathway: UDP-N-acetyl-alpha-D-glucosamine biosynthesis (nucleotide-sugar biosynthesis) in Methylobacterium oryzae CBMB20.
